Propanoyl-CoA degradation in Mycolicibacterium peregrinum

Class: Metabolic intermediate metabolism. Proteins placed by automatic annotation (unreviewed entries).

Sub-pathway: succinyl-CoA from propanoyl-CoA
Step 3 of 3: methylmalonyl-CoA mutase (EC 5.4.99.2). Genes: mutA (EJD98_11900, A0A4Z0HNV4)
  (R)-methylmalonyl-CoA = succinyl-CoA [RHEA:22888]
